Organism: Erigeron canadensis
Source: MapMan bin assignment (PLAZA 5.0)

Genes assigned to this bin (6):
ECA233G4695 ECA233G2334 ECA233G3833 ECA233G1940 ECA234G4601 ECA233G2481

MapMan bin: Enzyme classification > EC_3 hydrolases > EC_3.5 hydrolase acting on carbon-nitrogen bond, other than peptide bond
Identifier: 50.3.5
Parent bin: Enzyme classification > EC_3 hydrolases
